Path2Models BMID000000141763: Taurine and hypotaurine metabolism
Organism: Leishmania major strain Friedlin
2 reactions and 4 genes.
The model assigns no subsystems; reactions are grouped by the KEGG pathway of their KEGG reaction, so a group may be only a fragment of its pathway. Arrows are two-way because the pipeline did not curate directions.

1. L-glutamate:NAD+ oxidoreductase (deaminating) (MNXR32818_i), EC 1.4.1.2, 1.4.1.3, 1.4.1.4
   H2O + NAD(+) + L-glutamate ⇌ H(+) + NADH(2-) + NH4(+) + 2-oxoglutarate  (intracellular)
   Genes: GDH or LMJF_28_2910 or LMJF_24_0370

2. L-Alanine:NAD+ oxidoreductase (deaminating) (MNXR621_i), EC 1.4.1.1
   H2O + L-alanine zwitterion + NAD(+) ⇌ H(+) + NADH(2-) + NH4(+) + pyruvate  (intracellular)
   Genes: ALAT